# Cell wall organisation > cell wall proteins > hydroxyproline-rich glycoprotein activities > arabinogalactan-protein activities > lysine-rich arabinogalactan protein

Organism: Ceratophyllum demersum
Source: MapMan bin assignment (PLAZA 5.0)

Genes assigned to this bin (1):
- CDE10G0358

Identifier: 21.4.1.1.2
Parent bin: Cell wall organisation > cell wall proteins > hydroxyproline-rich glycoprotein activities > arabinogalactan-protein activities
